Transport, extracellular in Brevundimonas viscosa CGMCC 1 10683
Subsystem of EMBL GEMs Brevundimonas viscosa CGMCC 1 10683, a genome-scale metabolic model of Brevundimonas viscosa CGMCC 1 10683. It holds 37 reactions and 14 genes.
The model file names no subsystems; reactions are grouped by the subsystem or pathway that their identifiers have in BiGG, VMH, KEGG or MetaCyc, so a group may be only a fragment of its pathway.

1. 4 aminobutyrate reversible transport in via proton symport
   4-Aminobutanoate [extracellular space] + H+ [extracellular space] <=> 4-Aminobutanoate [cytosol] + H+ [cytosol]

2. Acetaldehyde reversible transport
   Acetaldehyde [extracellular space] <=> Acetaldehyde [cytosol]
   Genes: none (spontaneous)

3. L arganine reversible transport via proton symport
   L-Arginine [extracellular space] + H+ [extracellular space] => L-Arginine [cytosol] + H+ [cytosol]
   Genes: WP_092312986.1

4. ARGtiDF
   L-Arginine [extracellular space] <=> L-Arginine [cytosol]
   Genes: WP_092308202.1

5. Aspartate transport via proton symport (2 H)
   L-Aspartate [extracellular space] + 2 H+ [extracellular space] => L-Aspartate [cytosol] + 2 H+ [cytosol]
   Genes: WP_092312955.1

6. Benzoate transport (diffusion)
   Benzoate [extracellular space] <=> Benzoate [cytosol]
   Genes: none (spontaneous)

7. Choline transport via proton symport
   Choline [extracellular space] + H+ [extracellular space] <=> Choline [cytosol] + H+ [cytosol]

8. CO2 transporter via diffusion
   CO2 [extracellular space] <=> CO2 [cytosol]
   Genes: none (spontaneous)

9. Deoxyadenosine transport in via proton symport
   Deoxyadenosine [extracellular space] + H+ [extracellular space] => Deoxyadenosine [cytosol] + H+ [cytosol]
   Genes: WP_092308633.1

10. Deoxycytidine transport in via proton symport
   Deoxycytidine [extracellular space] + H+ [extracellular space] => Deoxycytidine [cytosol] + H+ [cytosol]
   Genes: WP_092308633.1

11. D lactate transport via proton symport
   H+ [extracellular space] + D-Lactate [extracellular space] <=> H+ [cytosol] + D-Lactate [cytosol]

12. Deoxyuridine transport in via proton symport
   Deoxyuridine [extracellular space] + H+ [extracellular space] => Deoxyuridine [cytosol] + H+ [cytosol]
   Genes: WP_092308633.1

13. Iron  II  transport
   Fe2+ [extracellular space] => Fe2+ [cytosol]

14. Fumarate transport via proton symport (2 H)
   Fumarate [extracellular space] + 2 H+ [extracellular space] => Fumarate [cytosol] + 2 H+ [cytosol]
   Genes: WP_092312955.1

15. D-glucose transport in via proton symport
   D-Glucose [extracellular space] + H+ [extracellular space] => D-Glucose [cytosol] + H+ [cytosol]
   Genes: WP_092306105.1

16. Glycolate transport via proton symport, reversible
   Glycolate [extracellular space] + H+ [extracellular space] <=> Glycolate [cytosol] + H+ [cytosol]

17. H2O transport via diffusion
   H2O [extracellular space] <=> H2O [cytosol]
   Genes: none (spontaneous)

18. H2St
   Hydrogen sulfide [extracellular space] <=> Hydrogen sulfide [cytosol]
   Genes: none (spontaneous)

19. Lactose transport via proton symport
   H+ [extracellular space] + Lactose [extracellular space] <=> H+ [cytosol] + Lactose [cytosol]

20. L lactate reversible transport via proton symport
   H+ [extracellular space] + L-Lactate [extracellular space] <=> H+ [cytosol] + L-Lactate [cytosol]

21. LYStiDF
   L-Lysine [extracellular space] <=> L-Lysine [cytosol]
   Genes: WP_092308202.1

22. Malate transport via proton symport (2 H)
   2 H+ [extracellular space] + L-Malate [extracellular space] => 2 H+ [cytosol] + L-Malate [cytosol]
   Genes: WP_092312955.1

23. Sodium proton antiporter  HNA is 11
   Sodium [cytosol] + H+ [extracellular space] => H+ [cytosol] + Sodium [extracellular space]
   Genes: WP_092307601.1 or WP_092309488.1 or WP_092309491.1 or WP_092309497.1 or WP_092309499.1

24. Ammonia reversible transport
   Ammonium [extracellular space] <=> Ammonium [cytosol]
   Genes: none (spontaneous)

25. NO transport (diffusion)
   Nitric oxide [extracellular space] <=> Nitric oxide [cytosol]

26. O2 transport  diffusion
   O2 [extracellular space] <=> O2 [cytosol]
   Genes: none (spontaneous)

27. Phosphate reversible transport via symport
   H+ [extracellular space] + Phosphate [extracellular space] <=> H+ [cytosol] + Phosphate [cytosol]
   Genes: WP_092311628.1

28. L proline reversible transport via proton symport
   H+ [extracellular space] + L-Proline [extracellular space] <=> H+ [cytosol] + L-Proline [cytosol]
   Genes: WP_092307240.1

29. SO4t4 2
   2 Sodium [extracellular space] + Sulfate [extracellular space] => 2 Sodium [cytosol] + Sulfate [cytosol]
   Genes: WP_092306821.1

30. Spermidine transport out via proton antiport
   Spermidine [cytosol] + H+ [extracellular space] => H+ [cytosol] + Spermidine [extracellular space]
   Genes: WP_092309834.1

31. Succinate transport via proton symport (2 H)
   2 H+ [extracellular space] + Succinate [extracellular space] => 2 H+ [cytosol] + Succinate [cytosol]
   Genes: WP_092312955.1

32. Succinate transport via proton symport
   H+ [extracellular space] + Succinate [extracellular space] <=> H+ [cytosol] + Succinate [cytosol]

33. Uracil transport via facilated diffusion
   Uracil [extracellular space] <=> Uracil [cytosol]

34. Uridine transport in via proton symport
   H+ [extracellular space] + Uridine [extracellular space] => H+ [cytosol] + Uridine [cytosol]
   Genes: WP_092308633.1

35. Xanthine reversible transport
   Xanthine [extracellular space] <=> Xanthine [cytosol]

36. Ornithine transport via diffusion
   Ornithine [extracellular space] <=> Ornithine [cytosol]
   Genes: WP_092308202.1

37. Putrescine/ornithine antiporter
   Ornithine [cytosol] + Putrescine [extracellular space] <=> Putrescine [cytosol] + Ornithine [extracellular space]

Genes: WP_092312986.1, WP_092308202.1, WP_092312955.1, WP_092308633.1, WP_092306105.1, WP_092307601.1, WP_092309488.1, WP_092309491.1, WP_092309497.1, WP_092309499.1, WP_092311628.1, WP_092307240.1, WP_092306821.1, WP_092309834.1